Phosphatidylcholine biosynthesis in Fasciola hepatica

Class: Phospholipid metabolism. Proteins placed by automatic annotation (unreviewed entries).

Other members. Genes: D915_007082 (A0A4E0R7I7)
